# Nicotinate and nicotinamide metabolism - Rhodococcus erythropolis CCM2595
KEGG pathway rey00760
Organism: Rhodococcus erythropolis CCM2595 (Prokaryotes > Bacteria > Actinomycetota > Rhodococcus)
The steps and any description are KEGG's general ones. This genome's genes are matched to them by orthology.
Class: Metabolism > Metabolism of cofactors and vitamins

NAD biosynthesis, aspartate => quinolinate => NAD (module M00115, complete in this genome)
1. L-Aspartate => Iminoaspartate. L-Aspartate + Oxygen <=> Iminoaspartate + Hydrogen peroxide (R00481, EC 1.4.3.16). Catalysed by L-aspartate oxidase: O5Y_15900.
2. Iminoaspartate => Quinolinate. Quinolinate + 2 H2O + Orthophosphate <=> Iminoaspartate + Glycerone phosphate (R04292, EC 2.5.1.72). Catalysed by quinolinate synthase: O5Y_15905.
3. Quinolinate => Nicotinate D-ribonucleotide. Nicotinate D-ribonucleotide + Diphosphate + CO2 <=> Quinolinate + 5-Phospho-alpha-D-ribose 1-diphosphate (R03348, EC 2.4.2.19). Catalysed by nicotinate-nucleotide pyrophosphorylase (carboxylating): O5Y_15895.
4. Nicotinate D-ribonucleotide <=> Deamino-NAD+. ATP + Nicotinate D-ribonucleotide <=> Diphosphate + Deamino-NAD+ (R03005, EC 2.7.7.18). Catalysed by nicotinate-nucleotide adenylyltransferase: nadD (O5Y_17425).
5. Deamino-NAD+ => NAD+. ATP + Deamino-NAD+ + Ammonia <=> AMP + Diphosphate + NAD+ (R00189, EC 6.3.1.5). Catalysed by NAD+ synthase: nadE (O5Y_10965).

Further reactions
  Succinate semialdehyde => Succinate. Succinate semialdehyde + NAD+ + H2O <=> Succinate + NADH + H+ (R00713, EC 1.2.1.16). Catalysed by succinate-semialdehyde dehydrogenase / glutarate-semialdehyde dehydrogenase: gabD2 (O5Y_00470), O5Y_02785, O5Y_20825, O5Y_24730.
  Succinate semialdehyde => Succinate. Succinate semialdehyde + NADP+ + H2O <=> Succinate + NADPH + H+ (R00714, EC 1.2.1.16, 1.2.1.79). Catalysed by succinate-semialdehyde dehydrogenase / glutarate-semialdehyde dehydrogenase: gabD2, O5Y_02785, O5Y_20825, O5Y_24730.
  Nicotinate D-ribonucleotide <=> Nicotinate. Nicotinate D-ribonucleotide + Diphosphate + ADP + Orthophosphate <=> Nicotinate + 5-Phospho-alpha-D-ribose 1-diphosphate + ATP + H2O + H+ (R01724, EC 6.3.4.21). Catalysed by nicotinate phosphoribosyltransferase: O5Y_18000.
  Nicotinate D-ribonucleotide => Nicotinate D-ribonucleoside. Nicotinate D-ribonucleotide + H2O <=> Nicotinate D-ribonucleoside + Orthophosphate (R03346, EC 3.1.3.5). Catalysed by 5'-nucleotidase: O5Y_01490, O5Y_06745; 5'-nucleotidase: O5Y_06870.
  Nicotinate D-ribonucleoside <=> Nicotinate. Nicotinate D-ribonucleoside + Orthophosphate <=> Nicotinate + alpha-D-Ribose 1-phosphate + H+ (R02295, EC 2.4.2.1). Catalysed by purine-nucleoside phosphorylase: O5Y_09885.
  Deamino-NAD+ => Nicotinate D-ribonucleotide. Deamino-NAD+ + H2O <=> AMP + Nicotinate D-ribonucleotide (R03004, EC 3.6.1.22, 3.6.1.9). Catalysed by NAD+ diphosphatase: nudC (O5Y_10630); nucleoside triphosphate diphosphatase: O5Y_20145.
  Nicotinamide => Nicotinate. Nicotinamide + H2O <=> Nicotinate + Ammonia (R01268, EC 3.5.1.19). Catalysed by nicotinamidase/pyrazinamidase: O5Y_18005.
  NAD+ => Nicotinamide D-ribonucleotide. NAD+ + H2O <=> AMP + Nicotinamide D-ribonucleotide (R00103, EC 3.6.1.22, 3.6.1.9). Catalysed by NAD+ diphosphatase: nudC; nucleoside triphosphate diphosphatase: O5Y_20145.
  Nicotinamide D-ribonucleotide <=> NAD+. ATP + Nicotinamide D-ribonucleotide <=> Diphosphate + NAD+ (R00137, EC 2.7.7.18). Catalysed by nicotinate-nucleotide adenylyltransferase: nadD.
  NAD+ => NADP+. ATP + NAD+ <=> ADP + NADP+ (R00104, EC 2.7.1.23). Catalysed by NAD+ kinase: ppnK (O5Y_15045).
  NAD+ <=> NADP+. NADPH + NAD+ <=> NADP+ + NADH (R00112, EC 1.6.1.1). Catalysed by NAD(P) transhydrogenase: O5Y_22385.
  NAD+ <=> NADP+. NADPH + NAD+ + H+ <=> NADP+ + NADH + H+ (R13176, EC 7.1.1.1). Catalysed by proton-translocating NAD(P)+ transhydrogenase subunit alpha: O5Y_18550, O5Y_18555; proton-translocating NAD(P)+ transhydrogenase subunit beta: O5Y_18545.
  Nicotinamide D-ribonucleotide => Nicotinate D-ribonucleotide. Nicotinamide D-ribonucleotide + H2O <=> Nicotinate D-ribonucleotide + Ammonia (R02322, EC 3.5.1.42). Catalysed by nicotinamide-nucleotide amidase: O5Y_12585, O5Y_27460.
  Nicotinamide D-ribonucleotide => Nicotinamide-beta-riboside. Nicotinamide D-ribonucleotide + H2O <=> Nicotinamide-beta-riboside + Orthophosphate (R02323, EC 3.1.3.5). Catalysed by 5'-nucleotidase: O5Y_01490, O5Y_06745; 5'-nucleotidase: O5Y_06870.
  Nicotinamide-beta-riboside <=> Nicotinamide. Nicotinamide-beta-riboside + Orthophosphate <=> Nicotinamide + alpha-D-Ribose 1-phosphate (R02294, EC 2.4.2.1). Catalysed by purine-nucleoside phosphorylase: O5Y_09885.

Modules complete in this genome
  NAD biosynthesis, aspartate => quinolinate => NAD (M00115)
